Organism: Panicum hallii
Source: MapMan bin assignment (PLAZA 5.0)

Genes assigned to this bin (1):
- Pahal.2G450600

MapMan bin: Protein homeostasis > ubiquitin-proteasome system > ubiquitin-fold protein conjugation > ubiquitin conjugation (ubiquitylation) > ubiquitin-ligase E3 activities > RBR-type E3 ligase activities > E3 ubiquitin ligase (RBR-Helicase)
Identifier: 19.2.2.1.4.4.3
Parent bin: Protein homeostasis > ubiquitin-proteasome system > ubiquitin-fold protein conjugation > ubiquitin conjugation (ubiquitylation) > ubiquitin-ligase E3 activities > RBR-type E3 ligase activities
